A KEGG organism pathway
Organism: Temnothorax nylanderi (Eukaryotes > Animals > Insects > Hymenoptera)
Genes are placed on KEGG's reference pathway by orthology. The organism may not use every step.
Only part of this genome's gene assignments is listed here.

## Genes
Eif2alpha (139771084): translation initiation factor 2 subunit 1 [K03237]
Eif2beta (139785001): translation initiation factor 2 subunit 2 [K03238]
Hsc70-5 (139769538): molecular chaperone DnaK [K04043]
139787464: chaperonin GroEL [K04077; EC 5.6.1.7]
Tor (139773082): serine/threonine-protein kinase mTOR [K07203; EC 2.7.11.1]
Lst8 (139780753): target of rapamycin complex subunit LST8 [K08266]
Atg8a (139775579): GABA(A) receptor-associated protein [K08341]
Hsc70-3 (139770118): endoplasmic reticulum chaperone BiP [K09490; EC 5.6.1.10]
139768013: eukaryotic translation initiation factor 2-alpha kinase 1 [K16194; EC 2.7.11.1]
139784988: coiled-coil-helix-coiled-coil-helix domain-containing protein 2 [K22758]

This pathway is Integrated stress response (ISR) signaling pathway - Temnothorax nylanderi.
KEGG pathway tny04156
Class: Cellular Processes > Cell growth and death
